Organism: Paenibacillus sabinae T27. Proteins placed by automatic annotation (unreviewed entries).

Sub-pathway: L-valine from pyruvate
Step 1 of 4: acetolactate synthase (EC 2.2.1.6). Genes: PSAB_06615 (X4ZFP7), PSAB_06620 (X4ZVE8)
  2 pyruvate + H(+) = (2S)-2-acetolactate + CO2 [RHEA:25249]
Step 2 of 4: ketol-acid reductoisomerase (NADP(+)) (EC 1.1.1.86); ketol-acid reductoisomerase [NAD(P)(+)] (EC 1.1.1.383). Genes: ilvC (PSAB_06625, X4ZX34)
  (2R)-2,3-dihydroxy-3-methylbutanoate + NADP(+) = (2S)-2-acetolactate + NADPH + H(+) [RHEA:22068]
  (2R,3R)-2,3-dihydroxy-3-methylpentanoate + NADP(+) = (S)-2-ethyl-2-hydroxy-3-oxobutanoate + NADPH + H(+) [RHEA:13493]
Step 3 of 4: dihydroxy-acid dehydratase (EC 4.2.1.9). Genes: PSAB_22935 (X5A6P4)
  (2R)-2,3-dihydroxy-3-methylbutanoate = 3-methyl-2-oxobutanoate + H2O [RHEA:24809]
Step 3 of 4: dihydroxy-acid dehydratase (EC 4.2.1.9). Genes: ilvD (PSAB_07915, X4ZIH5)
  (2R)-2,3-dihydroxy-3-methylbutanoate = 3-methyl-2-oxobutanoate + H2O [RHEA:24809]
  (2R,3R)-2,3-dihydroxy-3-methylpentanoate = (S)-3-methyl-2-oxopentanoate + H2O [RHEA:27694]
Step 4 of 4: branched-chain-amino-acid transaminase (EC 2.6.1.42). Genes: ilvE (PSAB_18230, X4ZPT1)
  L-leucine + 2-oxoglutarate = 4-methyl-2-oxopentanoate + L-glutamate [RHEA:18321]
  L-valine + 2-oxoglutarate = 3-methyl-2-oxobutanoate + L-glutamate [RHEA:24813]
  L-isoleucine + 2-oxoglutarate = (S)-3-methyl-2-oxopentanoate + L-glutamate [RHEA:24801]

Pathway: L-valine biosynthesis (amino-acid biosynthesis) in Paenibacillus sabinae T27.
